Lipoprotein biosynthesis (signal peptide cleavage) in Schinkia azotoformans LMG 9581

Class: Protein modification. Proteins placed by automatic annotation (unreviewed entries).

Other members. Genes: lspA (BAZO_02801, K6E6F6)
